Glycine, serine and threonine metabolism in unclassified Porphyromonas (metagenomic species pangenome msp_1361)
Subsystem of Gut microbiome atlas model msp_1361, a genome-scale metabolic model of unclassified Porphyromonas (metagenomic species pangenome msp_1361). It holds 12 reactions.
The model file names no subsystems; reactions are grouped by the subsystem or pathway that their identifiers have in BiGG, VMH, KEGG or MetaCyc, so a group may be only a fragment of its pathway.

- CoA + L-2-Amino-acetoacetate -> Acetyl-CoA + Glycine in the cytosol. Succinyl-CoA:glycine C-succinyl-transferase(decarboxylating) (EC 2.3.1.29, 2.3.1.37), no gene assigned.
- H2O + Glycine + 5-10-Methylenetetrahydrofolate <-> L-Serine + Tetrahydrofolate in the cytosol. 5,10-Methylenetetrahydrofolate:glycine hydroxymethyltransferase (EC 2.1.2.1), no gene assigned.
- L-Serine -> NH3 + Pyruvate in the cytosol. L-serine ammonia-lyase (EC 4.2.1.13, 4.3.1.15, 4.3.1.17, 4.3.1.19), no gene assigned.
- L-Serine + CDP-diacylglycerol -> CMP + H+ + ps_BS in the cytosol. CDPdiacylglycerol:L-serine 3-O-phosphatidyltransferase (EC 2.7.8.8), no gene assigned.
- Tetrahydrofolate + S-Aminomethyldihydrolipoylprotein <-> NH3 + 5-10-Methylenetetrahydrofolate + Dihydrolipolprotein in the cytosol. S-aminomethyldihydrolipoylprotein:(6S)-tetrahydrofolate (EC 2.1.2.10), no gene assigned.
- Glycine + H+ + Lipoylprotein -> CO2 + S-Aminomethyldihydrolipoylprotein in the cytosol. glycine:lipoylprotein oxidoreductase (decarboxylating and (EC 1.4.4.2), no gene assigned.
- ATP + L-Aspartate + H+ <-> ADP + 4-Phospho-L-aspartate in the cytosol. ATP:L-aspartate 4-phosphotransferase (EC 2.7.2.4), no gene assigned.
- NADP + Phosphate + L-Aspartate4-semialdehyde <-> NADPH + 4-Phospho-L-aspartate in the cytosol. L-Aspartate-4-semialdehyde:NADP+ oxidoreductase (phosphorylating) (EC 1.2.1.11), no gene assigned.
- H2O + phosphoserine -> Phosphate + L-Serine + H+ in the cytosol. L-O-Phosphoserine phosphohydrolase (EC 3.1.3.3), no gene assigned.
- NADH + H+ + 3-Phosphonooxypyruvate -> NAD + 3-Phosphoglycerate in the cytosol. 3-Phospho-D-glycerate:NAD+ 2-oxidoreductase (EC 1.1.1.95), no gene assigned.
- NADPH + H+ + L-Aspartate4-semialdehyde -> NADP + L-Homoserine in the cytosol. L-Homoserine:NADP+ oxidoreductase (EC 1.1.1.3), no gene assigned.
- H+ + L-2,4-Diaminobutyrate -> CO2 + 1,3-Propanediamine in the cytosol. L-2,4-diaminobutanoate carboxy-lyase (EC 4.1.1.86), no gene assigned.